A KEGG organism pathway
Organism: Pseudovibrio brasiliensis (Prokaryotes > Bacteria > Alphaproteobacteria > Pseudovibrio)
Projected from a reference pathway through KEGG orthologs, so not all of it need apply to this organism.
Only part of this genome's gene assignments is listed here.

Genes:
  rho (KGB56_21510): transcription termination factor Rho [K03628]
  dnaK (KGB56_00375): molecular chaperone DnaK [K04043]
  groL (KGB56_05235): chaperonin GroEL [K04077; EC 5.6.1.7]

The pathway described above: RNA degradation - Pseudovibrio brasiliensis
KEGG pathway pbri03018
Class: Genetic Information Processing > Folding, sorting and degradation
